Pathway: Flagellar assembly - Flavobacterium panici
KEGG pathway fpb02040
Organism: Flavobacterium panici (Prokaryotes > Bacteria > Bacteroidota > Flavobacterium)
The steps and any description are KEGG's general ones. This genome's genes are matched to them by orthology.
Class: Cellular Processes > Cell motility

Genes:
- NLJ00_04590: OmpA family protein [K02557]
- NLJ00_18085: OmpA family protein [K02557]
- NLJ00_07545: sigma-70 family RNA polymerase sigma factor [K03086]
- rpoN (NLJ00_03320): RNA polymerase factor sigma-54 [K03092]
